Organism: Eutrema salsugineum
Source: PlantRegMap
Method: promoter scan with the factor's binding motif, no further support

Genes with the motif in their promoter (439):
Thhalv10000019m.g, Thhalv10000146m.g, Thhalv10000160m.g, Thhalv10000386m.g, Thhalv10000393m.g, Thhalv10000403m.g, Thhalv10000429m.g, Thhalv10000487m.g, Thhalv10000580m.g, Thhalv10000611m.g, Thhalv10000662m.g, Thhalv10000793m.g, Thhalv10000897m.g, Thhalv10000952m.g, Thhalv10001031m.g, Thhalv10001032m.g, Thhalv10001159m.g, Thhalv10001170m.g, Thhalv10001191m.g, Thhalv10001208m.g, Thhalv10001286m.g, Thhalv10001294m.g, Thhalv10001404m.g, Thhalv10001532m.g, Thhalv10001716m.g,
Thhalv10001805m.g, Thhalv10001841m.g, Thhalv10001879m.g, Thhalv10001974m.g, Thhalv10002017m.g, Thhalv10002041m.g, Thhalv10002053m.g, Thhalv10002073m.g, Thhalv10002095m.g, Thhalv10002119m.g, Thhalv10002158m.g, Thhalv10002214m.g, Thhalv10002302m.g, Thhalv10002315m.g, Thhalv10002332m.g, Thhalv10002424m.g, Thhalv10002501m.g, Thhalv10002511m.g, Thhalv10002591m.g, Thhalv10002649m.g, Thhalv10002761m.g, Thhalv10002819m.g, Thhalv10002892m.g, Thhalv10002896m.g, Thhalv10002955m.g,
Thhalv10003031m.g, Thhalv10003082m.g, Thhalv10003162m.g, Thhalv10003186m.g, Thhalv10003220m.g, Thhalv10003262m.g, Thhalv10003467m.g, Thhalv10003483m.g, Thhalv10003539m.g, Thhalv10003751m.g, Thhalv10003779m.g, Thhalv10003813m.g, Thhalv10003923m.g, Thhalv10003988m.g, Thhalv10004012m.g, Thhalv10004095m.g, Thhalv10004202m.g, Thhalv10004219m.g, Thhalv10004236m.g, Thhalv10004444m.g, Thhalv10004481m.g, Thhalv10004498m.g, Thhalv10004603m.g, Thhalv10004683m.g, Thhalv10004736m.g,
Thhalv10004777m.g, Thhalv10004831m.g, Thhalv10004952m.g, Thhalv10004987m.g, Thhalv10004990m.g, Thhalv10005083m.g, Thhalv10005189m.g, Thhalv10005202m.g, Thhalv10005287m.g, Thhalv10005436m.g, Thhalv10005521m.g, Thhalv10005549m.g, Thhalv10005582m.g, Thhalv10005609m.g, Thhalv10005635m.g, Thhalv10005703m.g, Thhalv10005832m.g, Thhalv10006021m.g, Thhalv10006148m.g, Thhalv10006163m.g, Thhalv10006200m.g, Thhalv10006285m.g, Thhalv10006371m.g, Thhalv10006405m.g, Thhalv10006406m.g,
Thhalv10006411m.g, Thhalv10006440m.g, Thhalv10006487m.g, Thhalv10006584m.g, Thhalv10006595m.g, Thhalv10006628m.g, Thhalv10006738m.g, Thhalv10006829m.g, Thhalv10006949m.g, Thhalv10007056m.g, Thhalv10007173m.g, Thhalv10007205m.g, Thhalv10007223m.g, Thhalv10007549m.g, Thhalv10007604m.g, Thhalv10007654m.g, Thhalv10007756m.g, Thhalv10007781m.g, Thhalv10007813m.g, Thhalv10007851m.g, Thhalv10007889m.g, Thhalv10007905m.g, Thhalv10007920m.g, Thhalv10007991m.g, Thhalv10008015m.g,
Thhalv10008168m.g, Thhalv10008335m.g, Thhalv10008337m.g, Thhalv10008471m.g, Thhalv10008608m.g, Thhalv10008639m.g, Thhalv10008662m.g, Thhalv10008678m.g, Thhalv10008694m.g, Thhalv10008705m.g, Thhalv10008851m.g, Thhalv10008955m.g, Thhalv10009027m.g, Thhalv10009254m.g, Thhalv10009287m.g, Thhalv10009318m.g, Thhalv10009330m.g, Thhalv10009384m.g, Thhalv10009399m.g, Thhalv10009402m.g, Thhalv10009415m.g, Thhalv10009579m.g, Thhalv10009617m.g, Thhalv10009636m.g, Thhalv10009762m.g,
Thhalv10009800m.g, Thhalv10009829m.g, Thhalv10009893m.g, Thhalv10009938m.g, Thhalv10010105m.g, Thhalv10010107m.g, Thhalv10010192m.g, Thhalv10010312m.g, Thhalv10010411m.g, Thhalv10010474m.g, Thhalv10010504m.g, Thhalv10010519m.g, Thhalv10010551m.g, Thhalv10010562m.g, Thhalv10010566m.g, Thhalv10010568m.g, Thhalv10010725m.g, Thhalv10010886m.g, Thhalv10010906m.g, Thhalv10010909m.g, Thhalv10010948m.g, Thhalv10010950m.g, Thhalv10011076m.g, Thhalv10011134m.g, Thhalv10011143m.g,
Thhalv10011277m.g, Thhalv10011485m.g, Thhalv10011497m.g, Thhalv10011537m.g, Thhalv10011638m.g, Thhalv10011799m.g, Thhalv10011802m.g, Thhalv10011923m.g, Thhalv10011931m.g, Thhalv10011980m.g, Thhalv10011982m.g, Thhalv10012031m.g, Thhalv10012137m.g, Thhalv10012235m.g, Thhalv10012239m.g, Thhalv10012249m.g, Thhalv10012369m.g, Thhalv10012422m.g, Thhalv10012444m.g, Thhalv10012485m.g, Thhalv10012604m.g, Thhalv10012711m.g, Thhalv10012721m.g, Thhalv10012783m.g, Thhalv10012912m.g,
Thhalv10013127m.g, Thhalv10013131m.g, Thhalv10013235m.g, Thhalv10013397m.g, Thhalv10013588m.g, Thhalv10013651m.g, Thhalv10013712m.g, Thhalv10013795m.g, Thhalv10013875m.g, Thhalv10013917m.g, Thhalv10013992m.g, Thhalv10014014m.g, Thhalv10014084m.g, Thhalv10014180m.g, Thhalv10014396m.g, Thhalv10014414m.g, Thhalv10014474m.g, Thhalv10014493m.g, Thhalv10014581m.g, Thhalv10014602m.g, Thhalv10014630m.g, Thhalv10014736m.g, Thhalv10014841m.g, Thhalv10014856m.g, Thhalv10014902m.g,
Thhalv10014965m.g, Thhalv10014972m.g, Thhalv10015004m.g, Thhalv10015139m.g, Thhalv10015164m.g, Thhalv10015490m.g, Thhalv10015533m.g, Thhalv10015601m.g, Thhalv10015604m.g, Thhalv10015809m.g, Thhalv10015875m.g, Thhalv10015958m.g, Thhalv10016093m.g, Thhalv10016094m.g, Thhalv10016112m.g, Thhalv10016177m.g, Thhalv10016193m.g, Thhalv10016525m.g, Thhalv10016785m.g, Thhalv10016856m.g, Thhalv10016876m.g, Thhalv10016917m.g, Thhalv10016919m.g, Thhalv10016925m.g, Thhalv10017004m.g,
Thhalv10017009m.g, Thhalv10017020m.g, Thhalv10017088m.g, Thhalv10017127m.g, Thhalv10017163m.g, Thhalv10017206m.g, Thhalv10017217m.g, Thhalv10017309m.g, Thhalv10017392m.g, Thhalv10017438m.g, Thhalv10017460m.g, Thhalv10017495m.g, Thhalv10017574m.g, Thhalv10017586m.g, Thhalv10017621m.g, Thhalv10017668m.g, Thhalv10017750m.g, Thhalv10017778m.g, Thhalv10017869m.g, Thhalv10017880m.g, Thhalv10017953m.g, Thhalv10017988m.g, Thhalv10017998m.g, Thhalv10018025m.g, Thhalv10018080m.g,
Thhalv10018097m.g, Thhalv10018127m.g, Thhalv10018393m.g, Thhalv10018478m.g, Thhalv10018528m.g, Thhalv10018628m.g, Thhalv10018664m.g, Thhalv10018666m.g, Thhalv10018769m.g, Thhalv10018870m.g, Thhalv10019143m.g, Thhalv10019167m.g, Thhalv10019171m.g, Thhalv10019226m.g, Thhalv10019349m.g, Thhalv10019505m.g, Thhalv10019557m.g, Thhalv10019633m.g, Thhalv10019690m.g, Thhalv10019773m.g, Thhalv10020048m.g, Thhalv10020178m.g, Thhalv10020205m.g, Thhalv10020236m.g, Thhalv10020309m.g,
Thhalv10020311m.g, Thhalv10020360m.g, Thhalv10020362m.g, Thhalv10020369m.g, Thhalv10020389m.g, Thhalv10020406m.g, Thhalv10020723m.g, Thhalv10020816m.g, Thhalv10020934m.g, Thhalv10020983m.g, Thhalv10021009m.g, Thhalv10021030m.g, Thhalv10021071m.g, Thhalv10021152m.g, Thhalv10021202m.g, Thhalv10021233m.g, Thhalv10021374m.g, Thhalv10021563m.g, Thhalv10021569m.g, Thhalv10021611m.g, Thhalv10021635m.g, Thhalv10021691m.g, Thhalv10021708m.g, Thhalv10021770m.g, Thhalv10021803m.g,
Thhalv10021920m.g, Thhalv10022032m.g, Thhalv10022065m.g, Thhalv10022101m.g, Thhalv10022323m.g, Thhalv10022324m.g, Thhalv10022326m.g, Thhalv10022353m.g, Thhalv10022354m.g, Thhalv10022469m.g, Thhalv10022606m.g, Thhalv10022799m.g, Thhalv10022949m.g, Thhalv10022963m.g, Thhalv10022969m.g, Thhalv10022977m.g, Thhalv10022981m.g, Thhalv10023009m.g, Thhalv10023041m.g, Thhalv10023046m.g, Thhalv10023171m.g, Thhalv10023355m.g, Thhalv10023416m.g, Thhalv10023422m.g, Thhalv10023443m.g,
Thhalv10023484m.g, Thhalv10023501m.g, Thhalv10023576m.g, Thhalv10023727m.g, Thhalv10023796m.g, Thhalv10023827m.g, Thhalv10023876m.g, Thhalv10023881m.g, Thhalv10023902m.g, Thhalv10023962m.g, Thhalv10024136m.g, Thhalv10024155m.g, Thhalv10024189m.g, Thhalv10024233m.g, Thhalv10024252m.g, Thhalv10024324m.g, Thhalv10024430m.g, Thhalv10024576m.g, Thhalv10024614m.g, Thhalv10024805m.g, Thhalv10024887m.g, Thhalv10024976m.g, Thhalv10025014m.g, Thhalv10025051m.g, Thhalv10025204m.g,
Thhalv10025222m.g, Thhalv10025274m.g, Thhalv10025304m.g, Thhalv10025348m.g, Thhalv10025382m.g, Thhalv10025488m.g, Thhalv10025505m.g, Thhalv10025778m.g, Thhalv10025854m.g, Thhalv10025863m.g, Thhalv10025966m.g, Thhalv10026142m.g, Thhalv10026192m.g, Thhalv10026327m.g, Thhalv10026388m.g, Thhalv10026512m.g, Thhalv10026628m.g, Thhalv10026697m.g, Thhalv10026817m.g, Thhalv10026820m.g, Thhalv10026882m.g, Thhalv10026898m.g, Thhalv10027099m.g, Thhalv10027192m.g, Thhalv10027209m.g,
Thhalv10027226m.g, Thhalv10027264m.g, Thhalv10027331m.g, Thhalv10027348m.g, Thhalv10027352m.g, Thhalv10027409m.g, Thhalv10027440m.g, Thhalv10027537m.g, Thhalv10027647m.g, Thhalv10027693m.g, Thhalv10027698m.g, Thhalv10027727m.g, Thhalv10027752m.g, Thhalv10027793m.g, Thhalv10027809m.g, Thhalv10028132m.g, Thhalv10028195m.g, Thhalv10028235m.g, Thhalv10028260m.g, Thhalv10028362m.g, Thhalv10028460m.g, Thhalv10028634m.g, Thhalv10028709m.g, Thhalv10028770m.g, Thhalv10028990m.g,
Thhalv10029053m.g, Thhalv10029082m.g, Thhalv10029144m.g, Thhalv10029177m.g, Thhalv10029190m.g, Thhalv10029245m.g, Thhalv10029309m.g, Thhalv10029316m.g, Thhalv10029323m.g, Thhalv10029445m.g, Thhalv10029497m.g, Thhalv10029510m.g, Thhalv10029524m.g, Thhalv10029527m.g

Regulon: Thhalv10004487m.g targets
